Acetyl-CoA biosynthesis in Dietzia lutea

Class: Metabolic intermediate biosynthesis. Proteins placed by automatic annotation (unreviewed entries).

Sub-pathway: acetyl-CoA from acetate
Step 1 of 2: acetate kinase (EC 2.7.2.1). Genes: ackA (A6035_14095, A0A2S1R9Z7)
  acetate + ATP = acetyl phosphate + ADP [RHEA:11352]
Step 2 of 2: phosphate acetyltransferase (EC 2.3.1.8). Genes: A6035_14100 (A0A2S1RCJ9)
  acetyl-CoA + phosphate = acetyl phosphate + CoA [RHEA:19521]
